AGORA2 Dorea longicatena ERR1204063: Pentose and glucuronate interconversions
Organism: Dorea longicatena ERR1204063
3 reactions and 4 genes.

- L-arabinose <=> L-Ribulose in the cytosol. L-arabinose isomerase (EC 5.3.1.4), encoded by ERR1204063.contigs.RAST.CDS.1571.
- L-Ribulose 5-phosphate <=> D-xylulose 5-phosphate(2-) in the cytosol. L-ribulose-phosphate 4-epimerase (EC 5.1.3.4), encoded by ERR1204063.contigs.RAST.CDS.2509 or ERR1204063.contigs.RAST.CDS.1573 or ERR1204063.contigs.RAST.CDS.1117.
- aldehydo-D-xylose <=> D-xylulose in the cytosol. xylose isomerase (EC 5.3.1.5), no gene assigned.